Pathway: Glycolysis / Gluconeogenesis - Zonotrichia albicollis (white-throated sparrow)
KEGG pathway zab00010
Organism: Zonotrichia albicollis (white-throated sparrow) (Eukaryotes > Animals > Birds > Passeriformes)
The steps and any description are KEGG's general ones. This genome's genes are matched to them by orthology.
Class: Metabolism > Carbohydrate metabolism

[Glycolysis (Embden-Meyerhof pathway), glucose => pyruvate (module M00001, complete in this genome)]
1) alpha-D-Glucose => alpha-D-Glucose 6-phosphate. ATP + alpha-D-Glucose <=> ADP + alpha-D-Glucose 6-phosphate (R01786, EC 2.7.1.1, 2.7.1.2). Catalysed by hexokinase: HK3 (102067471), HK1 (102066912), HKDC1 (102066731), 102075049; glucokinase: GCK (102060530). Alternatively: alpha-D-Glucose + ADP <=> alpha-D-Glucose 6-phosphate + AMP (R09085, EC 2.7.1.147). Catalysed by ADP-dependent glucokinase: ADPGK (102071243).
2) alpha-D-Glucose 6-phosphate <=> D-Fructose 6-phosphate (R13199, EC 5.3.1.9). Catalysed by glucose-6-phosphate isomerase: GPI (102065065).
3) D-Fructose 6-phosphate => D-Fructose 1,6-bisphosphate. ATP + D-Fructose 6-phosphate <=> ADP + D-Fructose 1,6-bisphosphate (R00756, EC 2.7.1.11). Catalysed by 6-phosphofructokinase 1: PFKL (102069175), PFKP (102061189), PFKM (102071741).
4) D-Fructose 1,6-bisphosphate <=> Glycerone phosphate + D-Glyceraldehyde 3-phosphate (R01068, EC 4.1.2.13). Catalysed by fructose-bisphosphate aldolase, class I: ALDOC (106629778), ALDOB (102064151).
5) Glycerone phosphate <=> D-Glyceraldehyde 3-phosphate. D-Glyceraldehyde 3-phosphate <=> Glycerone phosphate (R01015, EC 5.3.1.1). Catalysed by triosephosphate isomerase (TIM): TPI1 (102063189).
6) D-Glyceraldehyde 3-phosphate <=> 3-Phospho-D-glyceroyl phosphate. D-Glyceraldehyde 3-phosphate + Orthophosphate + NAD+ <=> 3-Phospho-D-glyceroyl phosphate + NADH + H+ (R01061, EC 1.2.1.12). Catalysed by glyceraldehyde 3-phosphate dehydrogenase (phosphorylating): GAPDH (102060504).
7) 3-Phospho-D-glyceroyl phosphate <=> 3-Phospho-D-glycerate. ATP + 3-Phospho-D-glycerate <=> ADP + 3-Phospho-D-glyceroyl phosphate (R01512, EC 2.7.2.3). Catalysed by phosphoglycerate kinase: PGK1 (102061437).
8) 3-Phospho-D-glycerate <=> 2-Phospho-D-glycerate. 2-Phospho-D-glycerate <=> 3-Phospho-D-glycerate (R01518, EC 5.4.2.11). Catalysed by 2,3-bisphosphoglycerate-dependent phosphoglycerate mutase: PGAM1 (102061821); bisphosphoglycerate/phosphoglycerate mutase: BPGM (102069397).
9) 2-Phospho-D-glycerate <=> Phosphoenolpyruvate. 2-Phospho-D-glycerate <=> Phosphoenolpyruvate + H2O (R00658, EC 4.2.1.11). Catalysed by enolase 1/2/3: ENO1 (102074309), ENO2 (102072244); enolase 4: ENO4 (102068572).
10) Phosphoenolpyruvate => Pyruvate. ATP + Pyruvate <=> ADP + Phosphoenolpyruvate (R00200, EC 2.7.1.40). Catalysed by pyruvate kinase: PKM (102060516).

[Gluconeogenesis, oxaloacetate => fructose-6P (module M00003, complete in this genome)]
1) Oxaloacetate => Phosphoenolpyruvate. GTP + Oxaloacetate <=> GDP + Phosphoenolpyruvate + CO2 (R00431, EC 4.1.1.32). Catalysed by phosphoenolpyruvate carboxykinase (GTP): PCK1 (102063732). Alternatively: ITP + Oxaloacetate <=> IDP + Phosphoenolpyruvate + CO2 (R00726, EC 4.1.1.32). Catalysed by phosphoenolpyruvate carboxykinase (GTP): PCK1.
2) Phosphoenolpyruvate <=> 2-Phospho-D-glycerate. Reaction R00658 (ENO1, ENO2, ENO4), as in step 9 of module M00001.
3) 2-Phospho-D-glycerate <=> 3-Phospho-D-glycerate. Reaction R01518 (PGAM1, BPGM), as in step 8 of module M00001.
4) 3-Phospho-D-glycerate <=> 3-Phospho-D-glyceroyl phosphate. Reaction R01512 (PGK1), as in step 7 of module M00001.
5) 3-Phospho-D-glyceroyl phosphate <=> D-Glyceraldehyde 3-phosphate. Reaction R01061 (GAPDH), as in step 6 of module M00001.
6) D-Glyceraldehyde 3-phosphate <=> Glycerone phosphate. Reaction R01015 (TPI1), as in step 5 of module M00001.
7) Glycerone phosphate + D-Glyceraldehyde 3-phosphate <=> D-Fructose 1,6-bisphosphate. Reaction R01068 (ALDOC, ALDOB), as in step 4 of module M00001.
8) D-Fructose 1,6-bisphosphate => D-Fructose 6-phosphate. D-Fructose 1,6-bisphosphate + H2O <=> D-Fructose 6-phosphate + Orthophosphate (R00762, EC 3.1.3.11). Catalysed by fructose-1,6-bisphosphatase I: 102073421, 102073588.

[Pyruvate oxidation, pyruvate => acetyl-CoA (module M00307, complete in this genome)]
1) Pyruvate + Thiamin diphosphate => 2-(alpha-Hydroxyethyl)thiamine diphosphate. Pyruvate + Thiamin diphosphate <=> 2-(alpha-Hydroxyethyl)thiamine diphosphate + CO2 (R00014, EC 1.2.4.1). Catalysed by pyruvate dehydrogenase E1 component subunit alpha: PDHA1 (102065202); pyruvate dehydrogenase E1 component subunit beta: PDHB (102074053).
2) 2-(alpha-Hydroxyethyl)thiamine diphosphate + Enzyme N6-(lipoyl)lysine <=> [Dihydrolipoyllysine-residue acetyltransferase] S-acetyldihydrolipoyllysine + Thiamin diphosphate (R03270, EC 1.2.4.1). Catalysed by pyruvate dehydrogenase E1 component subunit alpha: PDHA1; pyruvate dehydrogenase E1 component subunit beta: PDHB.
3) [Dihydrolipoyllysine-residue acetyltransferase] S-acetyldihydrolipoyllysine <=> Acetyl-CoA + Enzyme N6-(dihydrolipoyl)lysine. Acetyl-CoA + Enzyme N6-(dihydrolipoyl)lysine <=> CoA + [Dihydrolipoyllysine-residue acetyltransferase] S-acetyldihydrolipoyllysine (R02569, EC 2.3.1.12). Catalysed by pyruvate dehydrogenase E2 component (dihydrolipoyllysine-residue acetyltransferase): DLAT (102067759).
Alternative to steps 1-3: Pyruvate => Acetyl-CoA. Pyruvate + CoA + NAD+ <=> Acetyl-CoA + CO2 + NADH + H+ (R00209, EC 1.2.1.104). Catalysed by pyruvate dehydrogenase E1 component subunit alpha: PDHA1; pyruvate dehydrogenase E1 component subunit beta: PDHB; dihydrolipoyl dehydrogenase: DLD (102071694); pyruvate dehydrogenase E2 component (dihydrolipoyllysine-residue acetyltransferase): DLAT.
4) Enzyme N6-(dihydrolipoyl)lysine <=> Enzyme N6-(lipoyl)lysine. Enzyme N6-(dihydrolipoyl)lysine + NAD+ <=> Enzyme N6-(lipoyl)lysine + NADH + H+ (R07618, EC 1.8.1.4). Catalysed by dihydrolipoyl dehydrogenase: DLD.

[Further reactions]
alpha-D-Glucose <=> beta-D-Glucose (R01602, EC 5.1.3.3). Catalysed by aldose 1-epimerase: GALM (102070066).
beta-D-Glucose => beta-D-Glucose 6-phosphate. ATP + beta-D-Glucose <=> ADP + beta-D-Glucose 6-phosphate (R01600, EC 2.7.1.1, 2.7.1.2). Catalysed by hexokinase: HK3, HK1, HKDC1, 102075049; glucokinase: GCK.
beta-D-Glucose <=> beta-D-Glucose 6-phosphate. beta-D-Glucose + ADP <=> beta-D-Glucose 6-phosphate + AMP (R09086, EC 2.7.1.147). Catalysed by ADP-dependent glucokinase: ADPGK.
alpha-D-Glucose 6-phosphate => alpha-D-Glucose. alpha-D-Glucose 6-phosphate + H2O <=> alpha-D-Glucose + Orthophosphate (R01788, EC 3.1.3.9). Catalysed by glucose-6-phosphatase: G6PC2 (102063362), G6PC1 (102064265).
alpha-D-Glucose 6-phosphate <=> beta-D-Glucose 6-phosphate (R02739, EC 5.3.1.9). Catalysed by glucose-6-phosphate isomerase: GPI.
alpha-D-Glucose 6-phosphate <=> beta-D-Fructose 6-phosphate (R02740, EC 5.3.1.9). Catalysed by glucose-6-phosphate isomerase: GPI.
3-Phospho-D-glyceroyl phosphate <=> 2,3-Bisphospho-D-glycerate (R01662, EC 5.4.2.4). Catalysed by bisphosphoglycerate/phosphoglycerate mutase: BPGM.
2,3-Bisphospho-D-glycerate <=> 3-Phospho-D-glycerate. 2,3-Bisphospho-D-glycerate + Protein histidine <=> 3-Phospho-D-glycerate + Protein N(tau)-phospho-L-histidine (R01516, EC 5.4.2.11). Catalysed by bisphosphoglycerate/phosphoglycerate mutase: BPGM.
2,3-Bisphospho-D-glycerate => 2-Phospho-D-glycerate. 2,3-Bisphospho-D-glycerate + H2O <=> 2-Phospho-D-glycerate + Orthophosphate (R09532, EC 3.1.3.80). Catalysed by multiple inositol-polyphosphate phosphatase / 2,3-bisphosphoglycerate 3-phosphatase: MINPP1 (102065076).
Acetate => Acetyl-CoA. ATP + Acetate + CoA <=> AMP + Diphosphate + Acetyl-CoA (R00235, EC 6.2.1.1). Catalysed by acetyl-CoA synthetase: ACSS1 (102073580), ACSS2 (102070249), 102070577.
Acetaldehyde <=> Acetate. Acetaldehyde + NAD+ + H2O <=> Acetate + NADH + H+ (R00710, EC 1.2.1.3). Catalysed by aldehyde dehydrogenase (NAD+): 102061910, ALDH2 (102073427), 102074172; aldehyde dehydrogenase family 9 member A1: ALDH9A1 (102074492); aldehyde dehydrogenase family 7 member A1: ALDH7A1 (102066920).
Acetaldehyde <=> Acetate. Acetaldehyde + NADP+ + H2O <=> Acetate + NADPH + H+ (R00711, EC 1.2.1.5). Catalysed by aldehyde dehydrogenase (NAD(P)+): ALDH3B1 (102071679).
(S)-Lactate <=> Pyruvate. (S)-Lactate + NAD+ <=> Pyruvate + NADH + H+ (R00703, EC 1.1.1.27). Catalysed by L-lactate dehydrogenase: 102061486, LDHB (102068583).
Ethanol <=> Acetaldehyde. Ethanol + NADP+ <=> Acetaldehyde + NADPH + H+ (R00746, EC 1.1.1.2). Catalysed by alcohol dehydrogenase (NADP+): AKR1A1 (102066237).
Ethanol <=> Acetaldehyde. Ethanol + NAD+ <=> Acetaldehyde + NADH + H+ (R00754, EC 1.1.1.1). Catalysed by S-(hydroxymethyl)glutathione dehydrogenase / alcohol dehydrogenase: 102072465; alcohol dehydrogenase 1/7: 102062647, 102072647, 102073003.
D-Glucose 1-phosphate <=> alpha-D-Glucose 6-phosphate (R00959, EC 5.4.2.2). Catalysed by phosphoglucomutase: PGM1 (102067557); phosphoglucomutase / phosphopentomutase: PGM2 (102073195).

[Other genes on the map]
PDHX (102067168): pyruvate dehydrogenase protein X component, mitochondrial [K13997]

[Modules complete in this genome]
Glycolysis, core module involving three-carbon compounds (M00002)
Gluconeogenesis, oxaloacetate => fructose-6P (M00003)
Glycolysis (Embden-Meyerhof pathway), glucose => pyruvate (M00001)
Pyruvate oxidation, pyruvate => acetyl-CoA (M00307)
